L-rhamnose degradation in Mariniblastus fucicola

Class: Carbohydrate degradation. Proteins placed by automatic annotation (unreviewed entries).

Sub-pathway: glycerone phosphate from L-rhamnose
Step 1 of 3: L-rhamnose isomerase (EC 5.3.1.14). Genes: rhaA (MFFC18_27950, A0A5B9P880)
  L-rhamnopyranose = L-rhamnulose [RHEA:23160]
